Organism: Gluconacetobacter tumulicola. Proteins placed by automatic annotation (unreviewed entries).

Sub-pathway: precorrin-2 from uroporphyrinogen III
Step 1 of 1: uroporphyrinogen-III C-methyltransferase (EC 2.1.1.107); sirohydrochlorin ferrochelatase (EC 4.99.1.4); precorrin-2 dehydrogenase (EC 1.3.1.76). Genes: cobA (HLH29_15785, A0A7W4P836)
  uroporphyrinogen III + 2 S-adenosyl-L-methionine = precorrin-2 + 2 S-adenosyl-L-homocysteine + H(+) [RHEA:32459]
  siroheme + 2 H(+) = sirohydrochlorin + Fe(2+) [RHEA:24360]
  precorrin-2 + NAD(+) = sirohydrochlorin + NADH + 2 H(+) [RHEA:15613]

Not placed at a step:
Other members. Genes: cobA (HLH29_17910, A0A7W4JGT8)

Pathway: siroheme biosynthesis (porphyrin-containing compound metabolism) in Gluconacetobacter tumulicola.
